Organism: Aegilops tauschii
Source: MapMan bin assignment (PLAZA 5.0)

Subgroup 1 (1):
AET6Gv20942800

Subgroup 2 (1):
AET4Gv20171800

Chaperone (1):
AET5Gv20874100

Co-chaperone (1):
AET5Gv20571700

Diphthine methyl ester synthase (1):
AET5Gv20411300

Synthetase (1):
AET6Gv20928700

Diphthine amidation accessory (1):
AET2Gv20813800

MapMan bin: Protein biosynthesis > translation elongation > eEF2 mRNA-translocation factor activity > regulatory eEF2 diphthamide-modification
Identifier: 17.5.2.2
Parent bin: Protein biosynthesis > translation elongation > eEF2 mRNA-translocation factor activity
Child terms with annotated genes: Protein biosynthesis > translation elongation > eEF2 mRNA-translocation factor activity > regulatory eEF2 diphthamide-modification > diphthamide biosynthesis protein (DPH1) (1); Protein biosynthesis > translation elongation > eEF2 mRNA-translocation factor activity > regulatory eEF2 diphthamide-modification > diphthamide biosynthesis protein (DPH2) (1); Protein biosynthesis > translation elongation > eEF2 mRNA-translocation factor activity > regulatory eEF2 diphthamide-modification > diphthamide biosynthesis chaperone (DPH3) (1); Protein biosynthesis > translation elongation > eEF2 mRNA-translocation factor activity > regulatory eEF2 diphthamide-modification > diphthamide biosynthesis co-chaperone (DPH4) (1); Protein biosynthesis > translation elongation > eEF2 mRNA-translocation factor activity > regulatory eEF2 diphthamide-modification > diphthine methyl ester synthase (DPH5) (1); Protein biosynthesis > translation elongation > eEF2 mRNA-translocation factor activity > regulatory eEF2 diphthamide-modification > diphthamide synthetase (DPH6) (1); Protein biosynthesis > translation elongation > eEF2 mRNA-translocation factor activity > regulatory eEF2 diphthamide-modification > diphthine amidation accessory protein (DPH7) (1)
